Pathway: VEGF signaling pathway - Larus michahellis (yellow-legged gull)
KEGG pathway lmic04370
Organism: Larus michahellis (yellow-legged gull) (Eukaryotes > Animals > Birds > other Neoaves)
The steps and any description are KEGG's general ones. This genome's genes are matched to them by orthology.
Only part of this genome's gene assignments is listed here.
Class: Environmental Information Processing > Signal transduction

[Interactions and regulation (reference wiring, genes placed by orthology)]
* KDR activates SH2D2A, PLCG1/PLCG2/141739865 [PLCG1], SHC2, PTK2, PXN, CDC42, PIK3CA group (PIK3CA, PIK3CB, PIK3CD, PIK3R2, PIK3R1, PIK3R3) and SRC.
* PLCG1/PLCG2/141739865 [PLCG1] activates PPP3CC group (PPP3CC, PPP3CA, PPP3CB, PPP3R1) and 141741582 [PLA2G4]/141741583 [PLA2G4] via Calcium cation.
* PLCG1/PLCG2/141739865 [PLCG1] activates PRKCA/PRKCB via Diacylglycerol.
* PLCG1/PLCG2/141739865 [PLCG1] binds SH2D2A.
* PRKCA/PRKCB activates RAF1.
* PRKCA/PRKCB activates SPHK1 by phosphorylation.
* SPHK1 acts indirectly on HRAS/KRAS/NRAS.
* HRAS/KRAS/NRAS activates RAF1.
* RAF1 activates MAP2K1/MAP2K2 by phosphorylation.
* MAP2K1/MAP2K2 activates MAPK1 by phosphorylation.
* MAPK1 activates 141741582 [PLA2G4]/141741583 [PLA2G4].
* PPP3CC group activates NFATC2 by dephosphorylation.
* NFATC2 induces expression of PTGS2.
* SRC activates PIK3CA group.
* PIK3CA group activates RAC1/RAC2/RAC3 and AKT3/AKT1/141736789 [AKT] via Phosphatidylinositol-3,4,5-trisphosphate.
* AKT3/AKT1/141736789 [AKT] inhibits CASP9 by phosphorylation.
* CDC42 activates MAPK13 group (MAPK13, MAPK14, MAPK11, MAPK12).
* MAPK13 group activates MAPKAPK2/MAPKAPK3 by phosphorylation.
* MAPKAPK2/MAPKAPK3 activates HSPB1 by phosphorylation.

[Genes]
* PIK3CA (141744440): (RefSeq) phosphatidylinositol 4,5-bisphosphate 3-kinase catalytic subunit alpha isoform [K00922; EC 2.7.1.153]
* PIK3CB (141745454): (RefSeq) phosphatidylinositol 4,5-bisphosphate 3-kinase catalytic subunit beta isoform [K00922; EC 2.7.1.153]
* PIK3CD (141751872): (RefSeq) phosphatidylinositol 4,5-bisphosphate 3-kinase catalytic subunit delta isoform isoform X1 [K00922; EC 2.7.1.153]
* 141739865: 1-phosphatidylinositol 4,5-bisphosphate phosphodiesterase gamma-1-like [K01116; EC 3.1.4.11]
* PLCG1 (141750526): (RefSeq) 1-phosphatidylinositol 4,5-bisphosphate phosphodiesterase gamma-1 isoform X1 [K01116; EC 3.1.4.11]
* PIK3R2 (141734196): (RefSeq) phosphatidylinositol 3-kinase regulatory subunit beta [K02649]
* PIK3R1 (141735762): (RefSeq) phosphatidylinositol 3-kinase regulatory subunit alpha isoform X1 [K02649]
* PIK3R3 (141747995): (RefSeq) phosphatidylinositol 3-kinase regulatory subunit gamma isoform X1 [K02649]
* PRKCA (141751399): (RefSeq) protein kinase C alpha type isoform X1 [K02677; EC 2.7.11.13]
* HRAS (141742684): (RefSeq) GTPase HRas [K02833]
* PPP3CC (141733356): serine/threonine-protein phosphatase 2B catalytic subunit [K04348; EC 3.1.3.16]
* PPP3CA (141744147): serine/threonine-protein phosphatase 2B catalytic subunit [K04348; EC 3.1.3.16]
* PPP3CB (141744481): serine/threonine-protein phosphatase 2B catalytic subunit [K04348; EC 3.1.3.16]
* RAF1 (141749475): RAF proto-oncogene serine/threonine-protein kinase [K04366; EC 2.7.11.1]
* MAP2K1 (141748285): mitogen-activated protein kinase kinase 1 [K04368; EC 2.7.12.2]
* MAP2K2 (141734236): mitogen-activated protein kinase kinase 2 [K04369; EC 2.7.12.2]
* MAPK1 (141750547): mitogen-activated protein kinase 1/3 [K04371; EC 2.7.11.24]
* RAC1 (141747767): (RefSeq) ras-related C3 botulinum toxin substrate 1 [K04392]
* CDC42 (141732154): (RefSeq) cell division control protein 42 homolog isoform X1 [K04393]
* CASP9 (141732109): caspase 9 [K04399; EC 3.4.22.62]
* MAPK13 (141733657): p38 MAP kinase [K04441; EC 2.7.11.24]
* MAPK14 (141733658): p38 MAP kinase [K04441; EC 2.7.11.24]
* MAPK11 (141744897): p38 MAP kinase [K04441; EC 2.7.11.24]
* MAPK12 (141745002): p38 MAP kinase [K04441; EC 2.7.11.24]
* MAPKAPK2 (141733633): mitogen-activated protein kinase-activated protein kinase 2 [K04443; EC 2.7.11.1]
* MAPKAPK3 (141749222): mitogen-activated protein kinase-activated protein kinase 3 [K04444; EC 2.7.11.1]
* HSPB1 (141746726): heat shock protein beta-1 [K04455]
* 141736789: RAC serine/threonine-protein kinase [K04456; EC 2.7.11.1]
* AKT3 (141740762): RAC serine/threonine-protein kinase [K04456; EC 2.7.11.1]
* AKT1 (141742183): RAC serine/threonine-protein kinase [K04456; EC 2.7.11.1]
* SPHK1 (141751326): sphingosine kinase [K04718; EC 2.7.1.91]
* KDR (141743575): kinase insert domain protein receptor [K05098; EC 2.7.10.1]
* SRC (141750243): (RefSeq) proto-oncogene tyrosine-protein kinase Src isoform X1 [K05704; EC 2.7.10.2]
* PTK2 (141739844): focal adhesion kinase 1 [K05725; EC 2.7.10.2]
* PXN (141750621): paxillin [K05760]
* PLCG2 (141741786): (RefSeq) 1-phosphatidylinositol 4,5-bisphosphate phosphodiesterase gamma-2 [K05859; EC 3.1.4.11]
* PPP3R1 (141740479): serine/threonine-protein phosphatase 2B regulatory subunit [K06268]
* KRAS (141743331): (RefSeq) GTPase KRas isoform X1 [K07827]
* NRAS (141733799): (RefSeq) GTPase NRas isoform X1 [K07828]
* RAC2 (141737760): Ras-related C3 botulinum toxin substrate 2 [K07860]
* RAC3 (141751378): Ras-related C3 botulinum toxin substrate 3 [K07861]
* SH2D2A (141734630): SH2 domain-containing protein 2A [K08273]
* PTGS2 (141747776): prostaglandin-endoperoxide synthase 2 [K11987; EC 1.14.99.1]
* 141741582: cytosolic phospholipase A2 epsilon-like [K16342; EC 3.1.1.4]
* 141741583: cytosolic phospholipase A2 epsilon-like [K16342; EC 3.1.1.4]
* NFATC2 (141750343): nuclear factor of activated T-cells, cytoplasmic 2 [K17332]
* SHC2 (141734290): SHC-transforming protein 2 [K17447]
* PRKCB (141747800): classical protein kinase C beta type [K19662; EC 2.7.11.13]
